Biotin biosynthesis in Thermanaerosceptrum fracticalcis DRI-13

Genome GCF_000746025.2 (Clostridia); 7 of 8 orthologous groups present.

- UbiE, Ubiquinone/menaquinone biosynthesis C-methylase UbiE/MenG (COG2226): BR63_RS07925 (WP_034424848.1, 247 aa), BR63_RS09075 (WP_034422194.1, 198 aa), BR63_RS10710 (WP_034420098.1, 207 aa), BR63_RS11305 (WP_034420273.1, 150 aa)
- BioW, Pimeloyl-CoA synthetase (COG1424; EC 6.2.1.14): BR63_RS04300 (WP_081908093.1, 278 aa)
- BioF, 7-keto-8-aminopelargonate synthetase (COG0156; EC 2.3.1.47): BR63_RS04295 (WP_034421372.1, 389 aa)
- BioA, Adenosylmethionine-8-amino-7-oxononanoate aminotransferase (COG0161; EC 2.6.1.62): BR63_RS04315 (WP_034421367.1, 449 aa), BR63_RS08285 (WP_034421978.1, 445 aa)
- BioD, Dethiobiotin synthetase (COG0132; EC 6.3.3.3): BR63_RS04310 (WP_034421369.1, 236 aa)
- BioB, Biotin synthase (COG0502; EC 2.8.1.6): BR63_RS00490 (WP_034423715.1, 334 aa), BR63_RS18310 (WP_034420481.1, 350 aa)
- BirA2, Biotin-protein ligase (COG0340; EC 6.3.4.15): BR63_RS06440 (WP_034423851.1, 329 aa)
Not found in this genome: CypX (COG2124)
